A KEGG organism pathway
Organism: Ornithinimicrobium cryptoxanthini (Prokaryotes > Bacteria > Actinomycetota > Ornithinimicrobium)
The steps and any description are KEGG's general ones. This genome's genes are matched to them by orthology.

Genes
- NF557_05205: amino acid ABC transporter substrate-binding protein [K02424]
- NF557_05890: RNA polymerase sigma factor [K03086]

This pathway is Flagellar assembly - Ornithinimicrobium cryptoxanthini.
KEGG pathway ocp02040
Class: Cellular Processes > Cell motility
